GMP biosynthesis via salvage pathway in Micavibrio aeruginosavorus ARL-13

Class: Purine metabolism. Proteins placed by automatic annotation (unreviewed entries).

Other members. Genes: MICA_2235 (G2KS30)
